L-lysine biosynthesis via DAP pathway in Thermodesulfatator autotrophicus

Class: Amino-acid biosynthesis. Proteins placed by automatic annotation (unreviewed entries).

Sub-pathway: (S)-tetrahydrodipicolinate from L-aspartate
Step 1 of 4: aspartate kinase (EC 2.7.2.4). Genes: TH606_05810 (A0A177E875)
  L-aspartate + ATP = 4-phospho-L-aspartate + ADP [RHEA:23776]
Step 2 of 4: aspartate-semialdehyde dehydrogenase (EC 1.2.1.11). Genes: asd (TH606_00860, A0A177EBY6)
  L-aspartate 4-semialdehyde + phosphate + NADP(+) = 4-phospho-L-aspartate + NADPH + H(+) [RHEA:24284]
Step 3 of 4: 4-hydroxy-tetrahydrodipicolinate synthase (EC 4.3.3.7). Genes: dapA (TH606_03500, A0A177E9L0)
  L-aspartate 4-semialdehyde + pyruvate = (2S,4S)-4-hydroxy-2,3,4,5-tetrahydrodipicolinate + H2O + H(+) [RHEA:34171]
Step 4 of 4: 4-hydroxy-tetrahydrodipicolinate reductase (EC 1.17.1.8). Genes: dapB (TH606_03495, A0A177EAS0)
  (S)-2,3,4,5-tetrahydrodipicolinate + NADP(+) + H2O = (2S,4S)-4-hydroxy-2,3,4,5-tetrahydrodipicolinate + NADPH + H(+) [RHEA:35331]
  (S)-2,3,4,5-tetrahydrodipicolinate + NAD(+) + H2O = (2S,4S)-4-hydroxy-2,3,4,5-tetrahydrodipicolinate + NADH + H(+) [RHEA:35323]

Sub-pathway: LL-2,6-diaminopimelate from (S)-tetrahydrodipicolinate (aminotransferase route)
Step 1 of 1: LL-diaminopimelate aminotransferase (EC 2.6.1.83). Genes: TH606_02555 (A0A177EAN0)
  (2S,6S)-2,6-diaminopimelate + 2-oxoglutarate = (S)-2,3,4,5-tetrahydrodipicolinate + L-glutamate + H2O + H(+) [RHEA:23988]

Sub-pathway: DL-2,6-diaminopimelate from LL-2,6-diaminopimelate
Step 1 of 1: diaminopimelate epimerase (EC 5.1.1.7). Genes: dapF (TH606_03505, A0A177E9D8)
  (2S,6S)-2,6-diaminopimelate = meso-2,6-diaminopimelate [RHEA:15393]

Sub-pathway: L-lysine from DL-2,6-diaminopimelate
Step 1 of 1: diaminopimelate decarboxylase (EC 4.1.1.20). Genes: lysA (TH606_03510, A0A177EA86)
  meso-2,6-diaminopimelate + H(+) = L-lysine + CO2 [RHEA:15101]
